EIF5A hypusination in Halopiger aswanensis

Class: Protein modification. Proteins placed by automatic annotation (unreviewed entries).

Member: deoxyhypusine synthase (EC 2.5.1.46). Genes: dys (ATJ93_4234, A0A419VZB0)
  [eIF5A protein]-L-lysine + spermidine = [eIF5A protein]-deoxyhypusine + propane-1,3-diamine [RHEA:33299]
